Reproductive meristem phase change

Organism: Cucumis melo
Source: Plant Reactome R-CML-9608575; GO: vegetative to reproductive phase transition of meristem (GO:0010228)

Inferred computationally, by protein orthology, from the curated rice pathway; names of forms and residue numbers follow that pathway's proteins.

Part of: Reproductive structure development

Steps (the source gives no order; links and order are inferred where one step's product is used by another):

1. Localization of GRF6
Inputs: Homologues of GRF6 [cytosol]
Outputs: Homologues of GRF6 [nucleoplasm]
Where:
  Homologues of GRF6 = any of LOC103487815, LOC103484875
Next: step 2

2. GRF6:GIF1 complex formation
Inputs: LOC103496282 + Homologues of GRF6
Outputs: GRF6:GIF1 complex
Takes place in: nucleoplasm
Where:
  GRF6:GIF1 complex = complex of LOC103496282, Homologues of GRF6

3. Localization of SPL17
Inputs: LOC103486778 [cytosol]
Outputs: LOC103486778 [nucleoplasm]

4. Localization of IDS1
Inputs: Homologues of IDS1 [cytosol]
Outputs: Homologues of IDS1 [nucleoplasm]
Where:
  Homologues of IDS1 = any of MELO3C025726.2, MELO3C014261.2

5. Localization of SNB
Inputs: Homologues of IDS1 [cytosol]
Outputs: Homologues of IDS1 [nucleoplasm]

6. Localization of SPL14
Inputs: LOC103486778 [cytosol]
Outputs: LOC103486778 [nucleoplasm]

7. Conversion of inactive cytokinin to active cytokinin
Inputs: H2O + 9-ribosyl-trans-zeatin 5'-phosphate [cytosol]
Outputs: trans-zeatin [cytosol] + D-ribose 5-phosphate [cytosol]
Enzyme or catalyst: MELO3C009521.2 [cytosol], hydrolase activity, hydrolyzing N-glycosyl compounds (EC 3.2.2)
Where:
  D-ribose 5-phosphate = D-ribofuranose 5-phosphate(2-)

8. Localization of AFB2
Inputs: LOC103491723 [cytosol]
Outputs: LOC103491723 [nucleoplasm]

9. Localization of TIR1
Inputs: LOC103492732 [cytosol]
Outputs: LOC103492732 [nucleoplasm]

Participating genes (9): LOC103484875, LOC103486778, LOC103487815, LOC103491723, LOC103492732, LOC103496282, MELO3C009521.2, MELO3C014261.2, MELO3C025726.2